Phosphatidylglycerol biosynthesis in Penicillium griseofulvum

Class: Phospholipid metabolism. Proteins placed by automatic annotation (unreviewed entries).

Sub-pathway: phosphatidylglycerol from CDP-diacylglycerol
Step 1 of 2: CDP-diacylglycerol--glycerol-3-phosphate 1-phosphatidyltransferase (EC 2.7.8.5). Genes: PGRI_057140 (A0A135LL82)
  a CDP-1,2-diacyl-sn-glycerol + sn-glycerol 3-phosphate = a 1,2-diacyl-sn-glycero-3-phospho-(1'-sn-glycero-3'-phosphate) + CMP + H(+) [RHEA:12593]
